A KEGG organism pathway
Organism: Gemmatirosa kalamazoonensis (Prokaryotes > Bacteria > Gemmatimonadota > Gemmatirosa)
The steps and any description are KEGG's general ones. This genome's genes are matched to them by orthology.

[Reactions]
- L-Glutamate => gamma-L-Glutamyl-L-cysteine. ATP + L-Glutamate + L-Cysteine <=> ADP + Orthophosphate + gamma-L-Glutamyl-L-cysteine (R00894, EC 6.3.2.2). Catalysed by glutamate---cysteine ligase / carboxylate-amine ligase: J421_0420.
- Glutathione => Glutathione disulfide. Hydrogen peroxide + 2 Glutathione <=> Glutathione disulfide + 2 H2O (R00274, EC 1.11.1.9). Catalysed by glutathione peroxidase: J421_6208.
- Glutathione => Cys-Gly + L-Glutamate. Glutathione + H2O <=> Cys-Gly + L-Glutamate (R00494, EC 3.4.19.13). Catalysed by gamma-glutamyltranspeptidase / glutathione hydrolase: J421_0254, J421_1221, J421_2136, J421_2837.
- Cys-Gly => Glycine + L-Cysteine. Cys-Gly + H2O <=> L-Cysteine + Glycine (R00899, EC 3.4.11.1, 3.4.11.2). Catalysed by leucyl aminopeptidase: J421_3324; aminopeptidase N: J421_0968.
- Glutathione + L-Amino acid => (5-L-Glutamyl)-L-amino acid + Cys-Gly. Glutathione + L-Amino acid <=> Cys-Gly + (5-L-Glutamyl)-L-amino acid (R01262, EC 2.3.2.2). Catalysed by gamma-glutamyltranspeptidase / glutathione hydrolase: J421_0254, J421_1221, J421_2136, J421_2837.
- R-S-Glutathione => R-S-Cysteinylglycine + L-Glutamate. R-S-Glutathione + H2O <=> R-S-Cysteinylglycine + L-Glutamate (R03916, EC 2.3.2.2). Catalysed by gamma-glutamyltranspeptidase / glutathione hydrolase: J421_0254, J421_1221, J421_2136, J421_2837.
- R-S-Cysteinylglycine => S-Substituted L-cysteine + Glycine. R-S-Cysteinylglycine + H2O <=> S-Substituted L-cysteine + Glycine (R04951, EC 3.4.11.1, 3.4.11.2). Catalysed by leucyl aminopeptidase: J421_3324; aminopeptidase N: J421_0968.
- NADP+ => NADPH. 6-Phospho-D-gluconate + NADP+ <=> D-Ribulose 5-phosphate + CO2 + NADPH + H+ (R01528, EC 1.1.1.44). Catalysed by 6-phosphogluconate dehydrogenase: J421_0757.
- NADP+ => NADPH. beta-D-Glucose 6-phosphate + NADP+ <=> D-Glucono-1,5-lactone 6-phosphate + NADPH + H+ (R02736, EC 1.1.1.363, 1.1.1.49). Catalysed by glucose-6-phosphate 1-dehydrogenase: J421_0758.
- Putrescine => Spermidine. S-Adenosylmethioninamine + Putrescine <=> 5'-Methylthioadenosine + Spermidine (R01920, EC 2.5.1.16). Catalysed by spermidine synthase: J421_5551.
- Cadaverine => Aminopropylcadaverine. S-Adenosylmethioninamine + Cadaverine <=> 5'-Methylthioadenosine + Aminopropylcadaverine (R08359, EC 2.5.1.16). Catalysed by spermidine synthase: J421_5551.

This pathway is Glutathione metabolism - Gemmatirosa kalamazoonensis.
KEGG pathway gba00480
Class: Metabolism > Metabolism of other amino acids
